Cell cycle organisation > mitosis and meiosis > meiotic recombination > DNA strand exchange > HOP2-MND1 presynaptic filament stabilization complex > component MND1
Triticum turgidum, MapMan bin assignment (PLAZA 5.0)

Identifier: 13.3.5.4.5.1
Parent bin: Cell cycle organisation > mitosis and meiosis > meiotic recombination > DNA strand exchange > HOP2-MND1 presynaptic filament stabilization complex

Genes assigned to this bin (2):
- TRITD5Av1G127720
- TRITD5Bv1G107300
